MapMan bin: Amino acid metabolism > amino acid racemization > PLP-independent amino acid racemase
Species: Tarenaya hassleriana
Database: MapMan bin assignment (PLAZA 5.0)
Identifier: 4.3.2
Parent bin: Amino acid metabolism > amino acid racemization

Genes assigned to this bin (3):
- THA.LOC104801228
- THA.LOC104815945
- THA.LOC104816931
